AGORA2 Lactobacillus salivarius HO66 ATCC 11741: Plant polysaccharide degradation
Organism: Lactobacillus salivarius HO66 ATCC 11741
8 reactions and 3 genes.
Reactions are grouped by the subsystem they have in other AGORA2 strains.

- 2 H2O + Kestose (2 fru, 1 glc inulin-type fructo-oligosaccharide) => 2 D-Fructose + D-glucose in the extracellular. Beta-2-1 fructan degradation, extracellular (EC 3.2.1.65), no gene assigned.
- 4 H2O + Kestopentaose (4 fru, 1 glc inulin-type fructo-oligosaccharide) => 4 D-Fructose + D-glucose in the extracellular. Beta-2-1 fructan degradation, extracellular (EC 3.2.1.65), no gene assigned.
- 3 H2O + Kestotetraose (3 fru, 1 glc inulin-type fructo-oligosaccharide) => 3 D-Fructose + D-glucose in the extracellular. Beta-2-1 fructan degradation, extracellular (EC 3.2.1.65), no gene assigned.
- H2O + Stachyose <=> D-Galactose + Raffinose in the cytoplasm. a-galactosidase (stachyose) (EC 3.2.1.22), encoded by 525364.3.peg.345 or 525364.3.peg.964.
- H2O + Raffinose => D-Galactose + Sucrose in the cytoplasm. Raffinose galactohydrolase (EC 3.2.1.22), encoded by 525364.3.peg.345 or 525364.3.peg.964.
- H2O + Sucrose => D-Fructose + D-glucose in the cytoplasm. sucrose hydrolyzing enzyme (EC 3.2.1.26), no gene assigned.
- H2O + Raffinose => D-Fructose + Melibiose in the cytoplasm. raffinose hydrolyzing enzyme (EC 3.2.1.26), encoded by 525364.3.peg.1202.
- H2O + Melibiose => D-Galactose + D-glucose in the cytoplasm. a-galactosidase (melibiose) (EC 3.2.1.22), encoded by 525364.3.peg.345 or 525364.3.peg.964.